Organism: Candidatus Chlamydia sanziniae. Proteins placed by automatic annotation (unreviewed entries).

Sub-pathway: protoheme from protoporphyrin-IX
Step 1 of 1: protoporphyrin ferrochelatase (EC 4.98.1.1); coproporphyrin ferrochelatase (EC 4.99.1.9). Genes: hemH (Cs308_0231, A0A1A9HWC2)
  heme b + 2 H(+) = protoporphyrin IX + Fe(2+) [RHEA:22584]
  Fe-coproporphyrin III + 2 H(+) = coproporphyrin III + Fe(2+) [RHEA:49572]

Not placed at a step:
Member: coproporphyrinogen III oxidase (coproporphyrin-forming) (EC 1.3.3.15). Genes: Cs308_0516 (A0A1A9HXN9)
  coproporphyrinogen III + 3 O2 = coproporphyrin III + 3 H2O2 [RHEA:43436]

Pathway: protoheme biosynthesis (porphyrin-containing compound metabolism) in Candidatus Chlamydia sanziniae.
